A KEGG organism pathway
Organism: Aerococcus urinaeequi (Prokaryotes > Bacteria > Bacilli > Aerococcus)
The steps and any description are KEGG's general ones. This genome's genes are matched to them by orthology.

## Reaction sequence 1
1) Pyruvate + Thiamin diphosphate => 2-(alpha-Hydroxyethyl)thiamine diphosphate. Pyruvate + Thiamin diphosphate <=> 2-(alpha-Hydroxyethyl)thiamine diphosphate + CO2 (R00014, EC 1.2.4.1). Catalysed by pyruvate dehydrogenase E1 component subunit alpha: APT62_02620; pyruvate dehydrogenase E1 component subunit beta: APT62_02625.
2) 2-(alpha-Hydroxyethyl)thiamine diphosphate + Enzyme N6-(lipoyl)lysine <=> [Dihydrolipoyllysine-residue acetyltransferase] S-acetyldihydrolipoyllysine + Thiamin diphosphate (R03270, EC 1.2.4.1). Catalysed by pyruvate dehydrogenase E1 component subunit alpha: APT62_02620; pyruvate dehydrogenase E1 component subunit beta: APT62_02625.
3) [Dihydrolipoyllysine-residue acetyltransferase] S-acetyldihydrolipoyllysine <=> Acetyl-CoA + Enzyme N6-(dihydrolipoyl)lysine. Acetyl-CoA + Enzyme N6-(dihydrolipoyl)lysine <=> CoA + [Dihydrolipoyllysine-residue acetyltransferase] S-acetyldihydrolipoyllysine (R02569, EC 2.3.1.12). Catalysed by pyruvate dehydrogenase E2 component (dihydrolipoyllysine-residue acetyltransferase): APT62_02630.
  Alternative to steps 1-3: Pyruvate => Acetyl-CoA. Pyruvate + CoA + NAD+ <=> Acetyl-CoA + CO2 + NADH + H+ (R00209, EC 1.2.1.104). Catalysed by pyruvate dehydrogenase E1 component subunit alpha: APT62_02620; pyruvate dehydrogenase E1 component subunit beta: APT62_02625; dihydrolipoyl dehydrogenase: APT62_02635; pyruvate dehydrogenase E2 component (dihydrolipoyllysine-residue acetyltransferase): APT62_02630.
4) Enzyme N6-(dihydrolipoyl)lysine <=> Enzyme N6-(lipoyl)lysine. Enzyme N6-(dihydrolipoyl)lysine + NAD+ <=> Enzyme N6-(lipoyl)lysine + NADH + H+ (R07618, EC 1.8.1.4). Catalysed by dihydrolipoyl dehydrogenase: APT62_02635.

## Reaction sequence 2 (genes listed for only part of it)
1) Oxaloacetate + Acetyl-CoA <=> Citrate. Citrate + CoA <=> Acetyl-CoA + H2O + Oxaloacetate (R00351, EC 2.3.3.5). Catalysed by 2-methylcitrate synthase: APT62_08760.
2) Citrate <=> Isocitrate. Reaction R01325 then R01900 or R01324. No gene is listed for this step.
3) Isocitrate <=> 2-Oxoglutarate. Isocitrate + NAD+ <=> 2-Oxoglutarate + CO2 + NADH + H+ (R00709, EC 1.1.1.41). Catalysed by isocitrate dehydrogenase (NAD+): APT62_00905.

## Further reactions
  Pyruvate => Oxaloacetate. ATP + Pyruvate + HCO3- <=> ADP + Orthophosphate + Oxaloacetate (R00344, EC 6.4.1.1). Catalysed by pyruvate carboxylase: APT62_02715.

This pathway is Citrate cycle (TCA cycle) - Aerococcus urinaeequi.
KEGG pathway aui00020
Class: Metabolism > Carbohydrate metabolism

The citrate cycle (TCA cycle, Krebs cycle) is an important aerobic pathway for the final steps of the oxidation of carbohydrates and fatty acids. The cycle starts with acetyl-CoA, the activated form of acetate, derived from glycolysis and pyruvate oxidation for carbohydrates and from beta oxidation of fatty acids. The two-carbon acetyl group in acetyl-CoA is transferred to the four-carbon compound of oxaloacetate to form the six-carbon compound of citrate. In a series of reactions two carbons in citrate are oxidized to CO2 and the reaction pathway supplies NADH for use in the oxidative phosphorylation and other metabolic processes. The pathway also supplies important precursor metabolites including 2-oxoglutarate. At the end of the cycle the remaining four-carbon part is transformed back to oxaloacetate. According to the genome sequence data, many organisms seem to lack genes for the full cycle, but contain genes for specific segments.

## Modules complete in this genome
  Pyruvate oxidation, pyruvate => acetyl-CoA (M00307)
